Lysine biosynthesis in Postia placenta (strain ATCC 44394 / Madison 698-R)
Subsystem of Path2Models BMID000000140988, a genome-scale metabolic model of Postia placenta (strain ATCC 44394 / Madison 698-R). It holds 2 reactions and 2 genes.
The model assigns no subsystems; reactions are grouped by the KEGG pathway of their KEGG reaction, so a group may be only a fragment of its pathway. Arrows are two-way because the pipeline did not curate directions.

- ATP + L-aspartate(1-) ⇌ 4-phosphonato-L-aspartic acid(2-) + ADP in the intracellular. ATP:L-aspartate 4-phosphotransferase (EC 2.7.2.4), encoded by POSPLDRAFT_93147.
- H2O + 2-oxoglutarate + acetyl-CoA(4-) ⇌ H(+) + (2R)-homocitrate + CoA in the intracellular. acetyl-CoA:2-oxoglutarate C-acetyltransferase (thioester-hydrolysing, carboxymethyl forming) (EC 2.3.3.14, 4.1.3.21), encoded by POSPLDRAFT_89192.

Genes: POSPLDRAFT_93147, POSPLDRAFT_89192